Organism: Heterocephalus glaber
Source: Rat Genome Database Pathway Ontology annotations
Evidence codes: ISO sequence orthology

Genes annotated directly (2):
- Slc1a2 (solute carrier family 1 member 2): ISO PMID:9539131
- Sod1 (superoxide dismutase 1): ISO PMID:16583367; ISO PMID:8446170

Pathway: amyotrophic lateral sclerosis pathway
A late onset, mostly sporadic neurodegenerative disease characterized by the loss of motor neurons in the brain stem and spinal cord. Various pathways are thought to be deregulated and contribute to the condition; among them calcium and/or zinc homeostasis, apoptosis, Cdk5 and calcineurin dependent processes, and in the case of the more rare, genetically inherited form of the disease, mutations in the cytosolic Cu, Zn superoxide dismutase (SOD1) and the subsequent changes in the processes that involve SOD1.
Identifier: PW:0000016
Synonyms: ALS pathway; amyotrophic lateral sclerosis disease pathway
Parent terms: is a neurodegenerative pathway
